Organism: Ananas comosus
Source: MapMan bin assignment (PLAZA 5.0)

Genes assigned to this bin (2):
- Aco002234
- Aco005025

MapMan bin: Lipid metabolism > phytosterol biosynthesis > phytosterol homeostasis > regulatory protein (HISE1)
Identifier: 5.5.5.1
Parent bin: Lipid metabolism > phytosterol biosynthesis > phytosterol homeostasis
